Poly-(R)-3-hydroxybutanoate biosynthesis in Natronococcus jeotgali DSM 18795

Class: Biopolymer metabolism. Proteins placed by automatic annotation (unreviewed entries).

Other members. Genes: C492_18449 (L9WUH8), C492_18454 (L9WXK0)
